# Valine, leucine and isoleucine degradation - Myxococcus xanthus
KEGG pathway mxa00280
Organism: Myxococcus xanthus (Prokaryotes > Bacteria > Myxococcota > Myxococcus)
Genes are placed on KEGG's reference pathway by orthology. The organism may not use every step.
Class: Metabolism > Amino acid metabolism

Leucine degradation, leucine => acetoacetate + acetyl-CoA (module M00036, partly present)
Step 1: L-Leucine <=> 4-Methyl-2-oxopentanoate. L-Leucine + 2-Oxoglutarate <=> 4-Methyl-2-oxopentanoate + L-Glutamate (R01090, EC 2.6.1.42). Catalysed by branched-chain amino acid aminotransferase: ilvE (MXAN_2987).
Step 2: 4-Methyl-2-oxopentanoate + Enzyme N6-(lipoyl)lysine => [Dihydrolipoyllysine-residue (2-methylpropanoyl)transferase] S-(3-methylbutanoyl)dihydrolipoyllysine. 4-Methyl-2-oxopentanoate + Thiamin diphosphate <=> 3-Methyl-1-hydroxybutyl-ThPP + CO2 (R07601, EC 1.2.4.4). Catalysed by 2-oxoisovalerate dehydrogenase E1 component subunit alpha: MXAN_4564; 2-oxoisovalerate dehydrogenase E1 component subunit beta: MXAN_4565. Then: 3-Methyl-1-hydroxybutyl-ThPP + Enzyme N6-(lipoyl)lysine <=> [Dihydrolipoyllysine-residue (2-methylpropanoyl)transferase] S-(3-methylbutanoyl)dihydrolipoyllysine + Thiamin diphosphate (R07602, EC 1.2.4.4). Catalysed by 2-oxoisovalerate dehydrogenase E1 component subunit alpha: MXAN_4564; 2-oxoisovalerate dehydrogenase E1 component subunit beta: MXAN_4565.
Step 3: [Dihydrolipoyllysine-residue (2-methylpropanoyl)transferase] S-(3-methylbutanoyl)dihydrolipoyllysine => 3-Methylbutanoyl-CoA + Enzyme N6-(dihydrolipoyl)lysine. Reaction R04097. No gene is listed for this step.
Step 4: Enzyme N6-(dihydrolipoyl)lysine => Enzyme N6-(lipoyl)lysine. Enzyme N6-(dihydrolipoyl)lysine + NAD+ <=> Enzyme N6-(lipoyl)lysine + NADH + H+ (R07618, EC 1.8.1.4). Catalysed by dihydrolipoyl dehydrogenase: lpdA (MXAN_4219).
Step 5: From the product of step 3: 3-Methylbutanoyl-CoA => 3-Methylcrotonyl-CoA. 3-Methylbutanoyl-CoA + FAD <=> 3-Methylcrotonyl-CoA + FADH2 (R04095, EC 1.3.8.7). Catalysed by acyl-CoA dehydrogenase: MXAN_3048, MXAN_5921, MXAN_2379, MXAN_5895.
Step 6: 3-Methylcrotonyl-CoA => 3-Methylglutaconyl-CoA. Reaction R04138. No gene is listed for this step.
Step 7: 3-Methylglutaconyl-CoA <=> (S)-3-Hydroxy-3-methylglutaryl-CoA. Reaction R02085. No gene is listed for this step.
Step 8: (S)-3-Hydroxy-3-methylglutaryl-CoA => Acetoacetate. (S)-3-Hydroxy-3-methylglutaryl-CoA <=> Acetyl-CoA + Acetoacetate (R01360, EC 4.1.3.4). Catalysed by hydroxymethylglutaryl-CoA lyase: MXAN_3753.

Further reactions
- Propanoyl-CoA => (S)-Methylmalonyl-CoA. ATP + Propanoyl-CoA + HCO3- <=> ADP + Orthophosphate + (S)-Methylmalonyl-CoA (R01859, EC 6.4.1.3). Catalysed by propionyl-CoA carboxylase beta subunit: pccB (MXAN_1113).
- (R)-Methylmalonyl-CoA <=> Succinyl-CoA (R00833, EC 5.4.99.2). Catalysed by methylmalonyl-CoA mutase: mutB (MXAN_2263), mutA (MXAN_2264).
- L-Leucine <=> 4-Methyl-2-oxopentanoate. L-Leucine + H2O + NAD+ <=> 4-Methyl-2-oxopentanoate + Ammonia + NADH + H+ (R01088, EC 1.4.1.9). Catalysed by leucine dehydrogenase: MXAN_1074.
- 3-Methyl-2-oxobutanoic acid + Thiamin diphosphate => 2-Methyl-1-hydroxypropyl-ThPP. 3-Methyl-2-oxobutanoic acid + Thiamin diphosphate <=> 2-Methyl-1-hydroxypropyl-ThPP + CO2 (R07599, EC 1.2.4.4). Catalysed by 2-oxoisovalerate dehydrogenase E1 component subunit alpha: MXAN_4564; 2-oxoisovalerate dehydrogenase E1 component subunit beta: MXAN_4565.
- 2-Methyl-1-hydroxypropyl-ThPP + Enzyme N6-(lipoyl)lysine <=> [Dihydrolipoyllysine-residue (2-methylpropanoyl)transferase] S-(2-methylpropanoyl)dihydrolipoyllysine + Thiamin diphosphate (R07600, EC 1.2.4.4). Catalysed by 2-oxoisovalerate dehydrogenase E1 component subunit alpha: MXAN_4564; 2-oxoisovalerate dehydrogenase E1 component subunit beta: MXAN_4565.
- (S)-3-Methyl-2-oxopentanoic acid + Thiamin diphosphate => 2-Methyl-1-hydroxybutyl-ThPP. (S)-3-Methyl-2-oxopentanoic acid + Thiamin diphosphate <=> 2-Methyl-1-hydroxybutyl-ThPP + CO2 (R07603, EC 1.2.4.4). Catalysed by 2-oxoisovalerate dehydrogenase E1 component subunit alpha: MXAN_4564; 2-oxoisovalerate dehydrogenase E1 component subunit beta: MXAN_4565.
- Enzyme N6-(lipoyl)lysine + 2-Methyl-1-hydroxybutyl-ThPP => [Dihydrolipoyllysine-residue (2-methylpropanoyl)transferase] S-(2-methylbutanoyl)dihydrolipoyllysine + Thiamin diphosphate. 2-Methyl-1-hydroxybutyl-ThPP + Enzyme N6-(lipoyl)lysine <=> [Dihydrolipoyllysine-residue (2-methylpropanoyl)transferase] S-(2-methylbutanoyl)dihydrolipoyllysine + Thiamin diphosphate (R07604, EC 1.2.4.4). Catalysed by 2-oxoisovalerate dehydrogenase E1 component subunit alpha: MXAN_4564; 2-oxoisovalerate dehydrogenase E1 component subunit beta: MXAN_4565.
- (S)-2-Methylbutanoyl-CoA => 2-Methylbut-2-enoyl-CoA. (S)-2-Methylbutanoyl-CoA + Acceptor <=> 2-Methylbut-2-enoyl-CoA + Reduced acceptor (R03172, EC 1.3.8.1, 1.3.8.7). Catalysed by butyryl-CoA dehydrogenase: MXAN_3797; acyl-CoA dehydrogenase: MXAN_3048, MXAN_5921, MXAN_2379, MXAN_5895.
- 2-Methylbut-2-enoyl-CoA => (2S,3S)-3-Hydroxy-2-methylbutanoyl-CoA. (2S,3S)-3-Hydroxy-2-methylbutanoyl-CoA <=> 2-Methylbut-2-enoyl-CoA + H2O (R04204, EC 4.2.1.17). Catalysed by 3-hydroxyacyl-CoA dehydrogenase / enoyl-CoA hydratase / 3-hydroxybutyryl-CoA epimerase: fadJ (MXAN_6987), fadJ (MXAN_5371).
- (2S,3S)-3-Hydroxy-2-methylbutanoyl-CoA <=> 2-Methylacetoacetyl-CoA. (2S,3S)-3-Hydroxy-2-methylbutanoyl-CoA + NAD+ <=> 2-Methylacetoacetyl-CoA + NADH + H+ (R04203, EC 1.1.1.35). Catalysed by 3-hydroxyacyl-CoA dehydrogenase / enoyl-CoA hydratase / 3-hydroxybutyryl-CoA epimerase: fadJ.
- 2-Methylacetoacetyl-CoA => Propanoyl-CoA + Acetyl-CoA. Propanoyl-CoA + Acetyl-CoA <=> CoA + 2-Methylacetoacetyl-CoA (R00927, EC 2.3.1.16). Catalysed by acetyl-CoA acyltransferase: MXAN_5372, MXAN_5135.
- Acetyl-CoA <=> Acetoacetyl-CoA. 2 Acetyl-CoA <=> CoA + Acetoacetyl-CoA (R00238, EC 2.3.1.16, 2.3.1.9). Catalysed by acetyl-CoA C-acetyltransferase: MXAN_3791, MXAN_6988; acetyl-CoA acyltransferase: MXAN_5372, MXAN_5135.
- Acetyl-CoA + Acetoacetyl-CoA => (S)-3-Hydroxy-3-methylglutaryl-CoA. (S)-3-Hydroxy-3-methylglutaryl-CoA + CoA <=> Acetyl-CoA + H2O + Acetoacetyl-CoA (R01978, EC 2.3.3.10). Catalysed by hydroxymethylglutaryl-CoA synthase: mvaS (MXAN_4267).
- 2-Methylpropanoyl-CoA => 2-Methylprop-2-enoyl-CoA. 2-Methylpropanoyl-CoA + Acceptor <=> 2-Methylprop-2-enoyl-CoA + Reduced acceptor (R02661, EC 1.3.8.1, 1.3.8.7). Catalysed by butyryl-CoA dehydrogenase: MXAN_3797; acyl-CoA dehydrogenase: MXAN_3048, MXAN_5921, MXAN_2379, MXAN_5895.
- 2-Methylprop-2-enoyl-CoA => (S)-3-Hydroxyisobutyryl-CoA. 2-Methylprop-2-enoyl-CoA + H2O <=> (S)-3-Hydroxyisobutyryl-CoA (R04224, EC 4.2.1.17). Catalysed by 3-hydroxyacyl-CoA dehydrogenase / enoyl-CoA hydratase / 3-hydroxybutyryl-CoA epimerase: fadJ.
- (S)-Methylmalonate semialdehyde => Methylmalonate. (S)-Methylmalonate semialdehyde + NAD+ + H2O <=> Methylmalonate + NADH + H+ (R03869, EC 1.2.1.3). Catalysed by aldehyde dehydrogenase (NAD+): MXAN_0625, MXAN_0626, MXAN_6986.
- 3-Methylcrotonyl-CoA <=> 3-Hydroxyisovaleryl-CoA. 3-Hydroxyisovaleryl-CoA <=> 3-Methylcrotonyl-CoA + H2O (R04137, EC 4.2.1.17). Catalysed by 3-hydroxyacyl-CoA dehydrogenase / enoyl-CoA hydratase / 3-hydroxybutyryl-CoA epimerase: fadJ.
- Acetoacetate <=> Acetoacetyl-CoA. Succinyl-CoA + Acetoacetate <=> Succinate + Acetoacetyl-CoA (R00410, EC 2.8.3.5). Catalysed by 3-oxoacid CoA-transferase subunit A: MXAN_3790; 3-oxoacid CoA-transferase subunit B: MXAN_3789.
- L-Valine <=> 3-Methyl-2-oxobutanoic acid. L-Valine + 2-Oxoglutarate <=> 3-Methyl-2-oxobutanoic acid + L-Glutamate (R01214, EC 2.6.1.42). Catalysed by branched-chain amino acid aminotransferase: ilvE.
- L-Valine <=> 3-Methyl-2-oxobutanoic acid. L-Valine + H2O + NAD+ <=> 3-Methyl-2-oxobutanoic acid + Ammonia + NADH + H+ (R01434, EC 1.4.1.9). Catalysed by leucine dehydrogenase: MXAN_1074.
- 2-Methyl-3-oxopropanoate => Propanoyl-CoA. 2-Methyl-3-oxopropanoate + CoA + NAD+ <=> Propanoyl-CoA + CO2 + NADH + H+ (R00922, EC 1.2.1.27). Catalysed by malonate-semialdehyde dehydrogenase (acetylating) / methylmalonate-semialdehyde dehydrogenase: mmsA (MXAN_0121).
- L-Isoleucine <=> (S)-3-Methyl-2-oxopentanoic acid. L-Isoleucine + 2-Oxoglutarate <=> (S)-3-Methyl-2-oxopentanoic acid + L-Glutamate (R02199, EC 2.6.1.42). Catalysed by branched-chain amino acid aminotransferase: ilvE.
